RNA biosynthesis > RNA polymerase II-dependent transcription > transcription co-activation > MEDIATOR complex > middle module > component MED4
Oryza brachyantha, MapMan bin assignment (PLAZA 5.0)

Identifier: 15.3.4.4.2.1
Parent bin: RNA biosynthesis > RNA polymerase II-dependent transcription > transcription co-activation > MEDIATOR complex > middle module

Genes assigned to this bin (1):
- MED4
